RNA biosynthesis > RNA polymerase III-dependent transcription > TFIIIc transcription factor complex > component TFC1/Tau95
Salvia bowleyana, MapMan bin assignment (PLAZA 5.0)

Identifier: 15.4.4.1
Parent bin: RNA biosynthesis > RNA polymerase III-dependent transcription > TFIIIc transcription factor complex

Genes assigned to this bin (2):
- SalBow5G1511
- SalBow5G1547
